Trehalose  metabolism in Manihot esculenta

Organism: Manihot esculenta. PlantSEED functional roles with their genes and reactions; genes were assigned by protein similarity to curated Arabidopsis enzymes.

Hexokinase (EC 2.7.1.1)
  genes: cassava4.1_005952m, cassava4.1_005907m, cassava4.1_006138m, cassava4.1_005745m, cassava4.1_006251m
  ATP + beta-D-Glucose <=> ADP + H+ + beta-D-Glucose 6-phosphate
  ATP + MANNOSE <=> ADP + H+ + D-mannose-6-phosphate
  ATP + alpha-D-Galactose <=> ADP + H+ + D-Galactose 1-phosphate
  ATP + alpha-D-Glucose <=> ADP + H+ + alpha-D-Glucose 6-phosphate
  ATP + beta-D-Fructose <=> ADP + H+ + beta-D-Fructose 6-phosphate
Alpha,alpha-trehalose-phosphate synthase [UDP-forming] (EC 2.4.1.15)
  genes: cassava4.1_001537m, cassava4.1_001558m, cassava4.1_001591m, cassava4.1_001584m, cassava4.1_001575m, cassava4.1_001541m, cassava4.1_001517m, cassava4.1_029065m, cassava4.1_023440m, cassava4.1_001223m, cassava4.1_021281m, cassava4.1_001215m
  UDP-glucose + alpha-D-Glucose 6-phosphate <=> UDP + H+ + Trehalose 6-phosphate
Trehalose-6-phosphate phosphatase (EC 3.1.3.12)
  genes: cassava4.1_001537m, cassava4.1_001558m, cassava4.1_001591m, cassava4.1_001584m, cassava4.1_001575m, cassava4.1_001541m, cassava4.1_001517m, cassava4.1_029065m, cassava4.1_026633m, cassava4.1_010043m, cassava4.1_009931m, cassava4.1_031945m, cassava4.1_009837m, cassava4.1_031249m, cassava4.1_009204m, cassava4.1_028041m, cassava4.1_032922m, cassava4.1_022149m
  H2O + Trehalose 6-phosphate <=> Phosphate + TRHL
Trehalase (EC 3.2.1.28)
  genes: cassava4.1_015916m, cassava4.1_023202m, cassava4.1_004491m
  H2O + TRHL <=> 2 beta-D-Glucose

Class: Carbohydrates

MetaCyc pathways covered: trehalose degradation II (cytosolic); trehalose biosynthesis I